EMBL GEMs Defluviitoga tunisiensis: Reactions with no subsystem
Organism: Defluviitoga tunisiensis
10 reactions and 13 genes.

1. Cysteine transaminase irreversible (CYSTAi), EC 2.6.1.3
   L-Glutamate + Mercaptopyruvate → 2-Oxoglutarate + L-Cysteine  (cytosol)
   Genes: ACZ5LC_RS09455 or WP_045087989.1

2. SCYSSL (SCYSSL_1)
   2 Reduced glutathione + S-Sulfo-L-cysteine ⇌ L-Cysteine + Oxidized glutathione + H+ + Sulfite  (cytosol)

3. Biomass reaction (Growth)
   0.000215957 10-Formyltetrahydrofolate + 0.497466 L-Alanine + 0.000215957 S-Adenosyl-L-methionine + 0.286451 L-Arginine + 0.233442 L-Asparagine + 0.233442 L-Aspartate + 52.4155 ATP + 0.00504062 Calcium + 0.00504062 Chloride + 0.000557809 CoA + 9.68419e-05 Co2+ + 0.129292 CTP + 0.000686609 Cu2+ + 0.0886878 L-Cysteine + 0.0253397 DATP + 0.0261638 DCTP + 0.0261638 DGTP + 0.0253397 DTTP + 0.000215957 FAD + 0.00650293 Fe2+ + 0.00756142 Fe3+ + 0.254849 L-Glutamine + 0.254849 L-Glutamate + 0.59329 Glycine + 0.208303 GTP + 47.0666 H2O + 0.0917461 L-Histidine + 0.281354 L-Isoleucine + 0.189029 Potassium + 0.436303 L-Leucine + 0.332324 L-Lysine + 0.148832 L-Methionine + 0.00840103 Magnesium + 0.000215957 5,10-Methylenetetrahydrofolate + 0.000669178 Mn2+ + 9.68419e-05 Menaquinol 8 + 0.00177318 NAD+ + 0.000432883 NADP+ + 0.179414 L-Phenylalanine + 0.214074 L-Proline + 0.000215957 Pyridoxal 5'-phosphate + 0.000215957 Riboflavin + 0.208977 L-Serine + 0.004201 Sulfate + 0.000215957 5,6,7,8-Tetrahydrofolate + 0.000215957 Thiamine diphosphate + 0.245675 L-Threonine + 0.0550478 L-Tryptophan + 0.133541 L-Tyrosine + 0.0968419 Undecaprenyl-diphospho-N-acetylmuramoyl-(N-acetylglucosamine)-L-ala-D-glu-meso-2,6-diaminopimeloyl-D-ala-D-ala + 0.139553 UTP + 0.409798 L-Valine + 0.000330231 Zinc → 52.2462 ADP + 52.2462 H+ + 52.242 Phosphate + 0.749462 Diphosphate  (cytosol)

4. Glutaredoxin reductase (GRXR), EC 1.8.4.2
   Glutaredoxin (oxidized) + 2 Reduced glutathione → Glutaredoxin (reduced) + Oxidized glutathione  (cytosol)
   Genes: ACZ5LC_RS06475

5. IMP cyclohydrolase (ICH), EC 3.5.4.10
   5-Formamido-1-(5-phospho-D-ribosyl)imidazole-4-carboxamide → H2O + IMP  (cytosol)
   Genes: WP_084217214.1

6. Acetohydroxy acid isomeroreductase (KARA1i), EC 1.1.1.86
   (S)-2-Acetolactate + H+ + NADPH → (R)-2,3-Dihydroxy-3-methylbutanoate + NADP+  (cytosol)
   Genes: WP_062198236.1

7. NADH oxidase (NOX), EC 1.6.3.3
   H+ + NADH + O2 → Hydrogen peroxide + NAD+  (cytosol)
   Genes: ACZ5LC_RS09710 and WP_052670280.1

8. Phosphoglucosamine mutase (PGAMTi), EC 5.4.2.10
   D-Glucosamine 6-phosphate → D-Glucosamine 1-phosphate  (cytosol)
   Genes: WP_045087703.1

9. Ferredoxin : nadp reductase (FRNDPR2r_1)
   H+ + NADH + 2 NADP+ + Ferredoxin (reduced form 4:2) → NAD+ + 2 NADPH + Ferredoxin (oxidized form 4:2)  (cytosol)
   Genes: WP_045088292.1

10. Pyruvate synthase (POR_2)
   CoA + Pyruvate + Ferredoxin (oxidized form 4:2) ⇌ Acetyl-CoA + CO2 + H+ + Ferredoxin (reduced form 4:2)  (cytosol)
   Genes: porA and ACZ5LC_RS00675 and ACZ5LC_RS00680 and WP_084217301.1

Genes: ACZ5LC_RS09455, WP_045087989.1, WP_045088292.1, ACZ5LC_RS06475, WP_084217214.1, WP_062198236.1, ACZ5LC_RS09710, WP_052670280.1, WP_045087703.1, porA, ACZ5LC_RS00675, ACZ5LC_RS00680, WP_084217301.1